A KEGG organism pathway
Organism: Aurantivibrio plasticivorans 4NK60-0013 (Prokaryotes > Bacteria > other Gammaproteobacteria > Cellvibrionales)
Derived from the reference map by orthology, which does not show that the pathway is active here.
Only part of this genome's gene assignments is listed here.

## Reactions
* (Z)-But-2-ene-1,2,3-tricarboxylate <=> (2S,3R)-3-Hydroxybutane-1,2,3-tricarboxylate. (2S,3R)-3-Hydroxybutane-1,2,3-tricarboxylate <=> (Z)-But-2-ene-1,2,3-tricarboxylate + H2O (R04425, EC 4.2.1.99). Catalysed by aconitate hydratase 2 / 2-methylisocitrate dehydratase: acnB (NBRC116180_18120).
* Propanoyl-CoA <=> Propionyladenylate. Propionyladenylate + CoA <=> AMP + Propanoyl-CoA (R00926, EC 6.2.1.1). Catalysed by acetyl-CoA synthetase: acs (NBRC116180_33120).
* Propionyladenylate <=> Propanoate. ATP + Propanoate <=> Diphosphate + Propionyladenylate (R01354, EC 6.2.1.1). Catalysed by acetyl-CoA synthetase: acs.
* Enzyme N6-(dihydrolipoyl)lysine => Enzyme N6-(lipoyl)lysine. Enzyme N6-(dihydrolipoyl)lysine + NAD+ <=> Enzyme N6-(lipoyl)lysine + NADH + H+ (R07618, EC 1.8.1.4). Catalysed by dihydrolipoyl dehydrogenase: lpdA (NBRC116180_20000).
* Succinate <=> Succinyl-CoA. ATP + Succinate + CoA <=> ADP + Orthophosphate + Succinyl-CoA (R00405, EC 6.2.1.5). Catalysed by succinyl-CoA synthetase alpha subunit: sucD (NBRC116180_19980); succinyl-CoA synthetase beta subunit: sucC (NBRC116180_19990).

The pathway described above: Propanoate metabolism - Aurantivibrio plasticivorans 4NK60-0013
KEGG pathway aplv00640
Class: Metabolism > Carbohydrate metabolism
